Organism: Tarenaya hassleriana
Source: MapMan bin assignment (PLAZA 5.0)

Genes assigned to this bin (1):
- THA.LOC104817426

MapMan bin: Cell cycle organisation > mitosis and meiosis > meiotic recombination > meiotic initiation > chromosome axis protein (ASY3)
Identifier: 13.3.5.1.5
Parent bin: Cell cycle organisation > mitosis and meiosis > meiotic recombination > meiotic initiation
